Streptomycin biosynthesis - Rhodococcus qingshengii
KEGG pathway rqi00521
Organism: Rhodococcus qingshengii (Prokaryotes > Bacteria > Actinomycetota > Rhodococcus)
Genes are placed on KEGG's reference pathway by orthology. The organism may not use every step.
Class: Metabolism > Biosynthesis of other secondary metabolites

Streptomycin is an aminocyclitol-aminoglycoside antibiotic produced by Streptomyces griseus. Streptomycin consists of aminocyclitol (streptidine), 6-deoxyhexose (streptose), and N-methyl-L-glucosamine moieties, which are formed by independent biosynthetic pathways. All of the moieties are derived from D-glucose. The streptidine moiety is synthesized via myo-inositol, which is then oxidized at C-1 and transaminated to give scyllo-inosamine. After phosphorylation, the compound is transamidinated by arginine. The same procedure is repeated at the C-3 position. The streptose moiety is made from D-glucose via a dTDP-glucose pathway. The exact biosynthetic route for the N-methyl-L-glucosamine moiety is unknown, though the biosynthetic gene cluster have been proposed.

dTDP-L-Rha biosynthesis, Glc-1P => dTDP-L-Rha (module M00793, complete in this genome):
Step 1: D-Glucose 1-phosphate => dTDP-glucose. dTTP + D-Glucose 1-phosphate <=> Diphosphate + dTDP-glucose (R02328, EC 2.7.7.24). Catalysed by glucose-1-phosphate thymidylyltransferase: rfbA (C1M55_01250).
Step 2: dTDP-glucose => dTDP-4-oxo-6-deoxy-D-glucose. dTDP-glucose <=> dTDP-4-oxo-6-deoxy-D-glucose + H2O (R06513, EC 4.2.1.46). Catalysed by dTDP-glucose 4,6-dehydratase: rfbB (C1M55_01255).
Step 3: dTDP-4-oxo-6-deoxy-D-glucose <=> dTDP-4-dehydro-beta-L-rhamnose (R06514, EC 5.1.3.13). Catalysed by dTDP-4-dehydrorhamnose 3,5-epimerase: C1M55_01245.
Step 4: dTDP-4-dehydro-beta-L-rhamnose => dTDP-L-rhamnose. dTDP-L-rhamnose + NADP+ <=> dTDP-4-dehydro-beta-L-rhamnose + NADPH + H+ (R02777, EC 1.1.1.133). Catalysed by dTDP-4-dehydrorhamnose reductase: rfbD (C1M55_10920).

Further reactions:
- D-Glucose 1-phosphate <=> D-Glucose 6-phosphate (R08639, EC 5.4.2.2). Catalysed by phosphoglucomutase: C1M55_11860.
- D-Glucose 6-phosphate <=> 1D-myo-Inositol 3-phosphate (R07324, EC 5.5.1.4). Catalysed by myo-inositol-1-phosphate synthase: C1M55_29945.
- 1D-myo-Inositol 3-phosphate => myo-Inositol. 1D-myo-Inositol 3-phosphate + H2O <=> myo-Inositol + Orthophosphate (R01187, EC 3.1.3.25). Catalysed by myo-inositol-1(or 4)-monophosphatase: C1M55_14205, C1M55_16960.
- myo-Inositol => 2,4,6/3,5-Pentahydroxycyclohexanone. myo-Inositol + NAD+ <=> 2,4,6/3,5-Pentahydroxycyclohexanone + NADH + H+ (R01183, EC 1.1.1.18). Catalysed by myo-inositol 2-dehydrogenase / D-chiro-inositol 1-dehydrogenase: C1M55_10180, C1M55_10255, C1M55_10290, C1M55_04700.
- D-Glucose => D-Glucose 6-phosphate. ATP + D-Glucose <=> ADP + D-Glucose 6-phosphate (R00299, EC 2.7.1.2). Catalysed by glucokinase: C1M55_05450, C1M55_17630, C1M55_04710.

Modules complete in this genome:
- dTDP-L-Rha biosynthesis, Glc-1P => dTDP-L-Rha (M00793)
